Organism: Kerstersia gyiorum SWMUKG01, genome GCF_004551665.1 (Betaproteobacteria); 20 of 21 orthologous groups of one pathway present.

- RpsA, Ribosomal protein S1 (COG0539): EHF36_RS12625 (WP_068366260.1, 570 aa)
- RpsB, Ribosomal protein S2 (COG0052): EHF36_RS08565 (WP_068372306.1, 253 aa)
- RpsC, Ribosomal protein S3 (COG0092): EHF36_RS16460 (WP_068375323.1, 262 aa)
- RpsD, Ribosomal protein S4 or related protein (COG0522): EHF36_RS16370 (WP_068375379.1, 207 aa)
- RpsE, Ribosomal protein S5 (COG0098): EHF36_RS16405 (WP_068375360.1, 173 aa)
- RpsF, Ribosomal protein S6 (COG0360): EHF36_RS05475 (WP_068369096.1, 128 aa)
- RpsG, Ribosomal protein S7 (COG0049): EHF36_RS16525 (WP_068373042.1, 156 aa)
- RpsH, Ribosomal protein S8 (COG0096): EHF36_RS16420 (WP_068375353.1, 131 aa)
- RpsI, Ribosomal protein S9 (COG0103): EHF36_RS01010 (WP_068372703.1, 130 aa)
- RpsJ, Ribosomal protein S10 (COG0051): EHF36_RS16510 (WP_068375295.1, 102 aa)
- RpsK, Ribosomal protein S11 (COG0100): EHF36_RS16375 (WP_068375377.1, 132 aa)
- RpsL, Ribosomal protein S12 (COG0048): EHF36_RS16530 (WP_068373045.1, 126 aa)
- RpsM, Ribosomal protein S13 (COG0099): EHF36_RS16380 (WP_068375374.1, 121 aa)
- RpsN, Ribosomal protein S14 (COG0199): EHF36_RS16425 (WP_068375350.1, 101 aa)
- RpsO, Ribosomal protein S15P/S13E (COG0184): EHF36_RS09985 (WP_068369963.1, 89 aa)
- RpsP, Ribosomal protein S16 (COG0228): EHF36_RS06785 (WP_068368473.1, 86 aa)
- RpsQ, Ribosomal protein S17 (COG0186): EHF36_RS16445 (WP_068375338.1, 93 aa)
- RpsR, Ribosomal protein S18 (COG0238): EHF36_RS05485 (WP_068369089.1, 90 aa)
- RpsS, Ribosomal protein S19 (COG0185): EHF36_RS16470 (WP_068375319.1, 91 aa)
- RpsT, Ribosomal protein S20 (COG0268): EHF36_RS07545 (WP_068368072.1, 87 aa)
Not found in this genome: RpsU (COG0828)

Pathway or system: Ribosome 30S subunit.
